Organism: Lotus japonicus
Source: MapMan bin assignment (MapMan store resource 543)

Genes assigned to this bin (2):
- lotjagi1g1v0378800
- lotjagi4g1v0022000

MapMan bin: Chromatin organisation > nucleosome remodeling > CHD chromatin remodeling activities > CHD3-type chromatin remodeling factor (PKL/PKR)
Identifier: 12.4.7.2
Parent bin: Chromatin organisation > nucleosome remodeling > CHD chromatin remodeling activities
